# One carbon pool by folate - Streptococcus anginosus SA1
KEGG pathway sans00670
Organism: Streptococcus anginosus SA1 (Prokaryotes > Bacteria > Bacilli > Streptococcus)
Genes are placed on KEGG's reference pathway by orthology. The organism may not use every step.
Class: Metabolism > Metabolism of cofactors and vitamins

## C1-unit interconversion, prokaryotes (module M00140, complete in this genome)
Step 1: Tetrahydrofolate <=> 5,10-Methylenetetrahydrofolate. 5,10-Methylenetetrahydrofolate + Glycine + H2O <=> Tetrahydrofolate + L-Serine (R00945, EC 2.1.2.1). Catalysed by glycine hydroxymethyltransferase: glyA (DK43_05600).
Step 2: 5,10-Methylenetetrahydrofolate <=> 5,10-Methenyltetrahydrofolate. 5,10-Methylenetetrahydrofolate + NADP+ <=> 5,10-Methenyltetrahydrofolate + NADPH (R01220, EC 1.5.1.5). Catalysed by methylenetetrahydrofolate dehydrogenase (NADP+) / methenyltetrahydrofolate cyclohydrolase: DK43_02995.
Step 3: 5,10-Methenyltetrahydrofolate <=> 10-Formyltetrahydrofolate. 5,10-Methenyltetrahydrofolate + H2O <=> 10-Formyltetrahydrofolate + H+ (R01655, EC 3.5.4.9). Catalysed by methylenetetrahydrofolate dehydrogenase (NADP+) / methenyltetrahydrofolate cyclohydrolase: DK43_02995.
Step 4: 10-Formyltetrahydrofolate <=> Tetrahydrofolate. Tetrahydrofolate + Formate + ATP <=> ADP + Orthophosphate + 10-Formyltetrahydrofolate (R00943, EC 6.3.4.3). Catalysed by formate--tetrahydrofolate ligase: DK43_04630.

## Further reactions
- L-Methionine => S-Adenosyl-L-methionine. Orthophosphate + Diphosphate + S-Adenosyl-L-methionine <=> ATP + L-Methionine + H2O (R00177, EC 2.5.1.6). Catalysed by S-adenosylmethionine synthetase: DK43_04890, DK43_05880.
- 5,10-Methylenetetrahydrofolate <=> Dihydrofolate. dUMP + 5,10-Methylenetetrahydrofolate <=> Dihydrofolate + dTMP (R02101, EC 2.1.1.45). Catalysed by thymidylate synthase: DK43_06270.
- Dihydrofolate <=> Tetrahydrofolate. Tetrahydrofolate + NAD+ <=> Dihydrofolate + NADH + H+ (R00936, EC 1.5.1.3). Catalysed by dihydrofolate reductase: DK43_06265.
- Dihydrofolate <=> Tetrahydrofolate. Tetrahydrofolate + NADP+ <=> Dihydrofolate + NADPH + H+ (R00939, EC 1.5.1.3). Catalysed by dihydrofolate reductase: DK43_06265.
- 5,10-Methylenetetrahydrofolate => 5-Methyltetrahydrofolate. 5-Methyltetrahydrofolate + NAD+ <=> 5,10-Methylenetetrahydrofolate + NADH + H+ (R07168, EC 1.5.1.54). Catalysed by methylenetetrahydrofolate reductase (NADH): DK43_01655.
- Folinic acid => 5,10-Methenyltetrahydrofolate. ATP + Folinic acid + H+ <=> ADP + Orthophosphate + 5,10-Methenyltetrahydrofolate (R02301, EC 6.3.3.2). Catalysed by 5-formyltetrahydrofolate cyclo-ligase: DK43_09210.
- 5,10-Methenyltetrahydrofolate => Tetrahydrofolate. 5'-Phosphoribosylglycinamide + 5,10-Methenyltetrahydrofolate + H2O <=> 5'-Phosphoribosyl-N-formylglycinamide + Tetrahydrofolate (R04326, EC 2.1.2.2). Catalysed by phosphoribosylglycinamide formyltransferase 1: DK43_09920.
- 10-Formyltetrahydrofolate <=> Tetrahydrofolate. 10-Formyltetrahydrofolate + 5'-Phosphoribosylglycinamide <=> Tetrahydrofolate + 5'-Phosphoribosyl-N-formylglycinamide (R04325, EC 2.1.2.2). Catalysed by phosphoribosylglycinamide formyltransferase 1: DK43_09920.
- 10-Formyltetrahydrofolate <=> Tetrahydrofolate. 10-Formyltetrahydrofolate + 1-(5'-Phosphoribosyl)-5-amino-4-imidazolecarboxamide <=> Tetrahydrofolate + 1-(5'-Phosphoribosyl)-5-formamido-4-imidazolecarboxamide (R04560, EC 2.1.2.3). Catalysed by phosphoribosylaminoimidazolecarboxamide formyltransferase / IMP cyclohydrolase: DK43_09910.
- Folate => Tetrahydrofolate. Tetrahydrofolate + 2 NAD+ <=> Folate + 2 NADH + 2 H+ (R00937, EC 1.5.1.3). Catalysed by dihydrofolate reductase: DK43_06265.
- Folate => Tetrahydrofolate. Tetrahydrofolate + 2 NADP+ <=> Folate + 2 NADPH + 2 H+ (R00940, EC 1.5.1.3). Catalysed by dihydrofolate reductase: DK43_06265.
- Folate <=> Dihydrofolate. Dihydrofolate + NAD+ <=> Folate + NADH + H+ (R02235, EC 1.5.1.3). Catalysed by dihydrofolate reductase: DK43_06265.
- Folate <=> Dihydrofolate. Dihydrofolate + NADP+ <=> Folate + NADPH + H+ (R02236, EC 1.5.1.3). Catalysed by dihydrofolate reductase: DK43_06265.

## Other genes on the map
- DK43_05535: dihydrolipoyl dehydrogenase [K00382; EC 1.8.1.4]

## Modules complete in this genome
- C1-unit interconversion, prokaryotes (M00140)
